L-homocysteine biosynthesis in Thermococcus onnurineus NA1

Class: Amino-acid biosynthesis. Proteins placed by automatic annotation (unreviewed entries).

Sub-pathway: L-homocysteine from S-adenosyl-L-homocysteine
Step 1 of 1: adenosylhomocysteinase (EC 3.13.2.1). Genes: ahcY (TON_1212, B6YX87)
  S-adenosyl-L-homocysteine + H2O = L-homocysteine + adenosine [RHEA:21708]
